Galactose metabolism in Veillonella nakazawae
Subsystem of 2682456.3 (emmamglass/ProbioticsAndWomensHealth), a genome-scale metabolic model of Veillonella nakazawae. It holds 7 reactions and 5 genes.
The model file names no subsystems; reactions are grouped by the subsystem or pathway that their identifiers have in BiGG, VMH, KEGG or MetaCyc, so a group may be only a fragment of its pathway.
Identifiers like vdn:NCTC11831_00821 are KEGG genes, often of other species, which seem to stand in for this genome's matching genes.

reaction | equation | compartment | EC | gene rule | PMID
CTP:D-Tagatose 6-phosphate 1-phosphotransferase | D-Tagatose 6-phosphate + CTP <-> D-Tagatose 1,6-biphosphate + H+ + CDP | cytosol | 2.7.1.11 | vdn:NCTC11831_00821 | -
ITP:D-Tagatose 6-phosphate 1-phosphotransferase | ITP + D-Tagatose 6-phosphate <-> H+ + IDP + D-Tagatose 1,6-biphosphate | cytosol | 2.7.1.11 | vdn:NCTC11831_00821 | -
UTP:D-Tagatose 6-phosphate 1-phosphotransferase | UTP + D-Tagatose 6-phosphate <-> UDP + H+ + D-Tagatose 1,6-biphosphate | cytosol | 2.7.1.11 | vdn:NCTC11831_00821 | -
ATP:D-tagatose-6-phosphate 1-phosphotransferase | ATP + D-Tagatose 6-phosphate <-> ADP + H+ + D-Tagatose 1,6-biphosphate | cytosol | 2.7.1.11, 2.7.1.144, 2.7.1.56 | vdn:NCTC11831_00821 | -
4-epimerase | UDP-glucose <-> UDP-galactose | cytosol | 5.1.3.2 | vdn:NCTC11831_01282 or vpr:Vpar_0659 | -
UDPglucose:alpha-D-galactose-1-phosphate uridylyltransferase | D-Galactose 1-phosphate + UDP-glucose <-> UDP-galactose + Glucose-1-phosphate | cytosol | 2.7.7.12 | dfd:Desfe_0627 | -
UDP-D-galactopyranose furanomutase | UDP-galactose <-> UDP-D-galacto-1,4-furanose | cytosol | 5.4.99.9 | vdn:NCTC11831_00023 | -

Genes: vdn:NCTC11831_00821, vdn:NCTC11831_01282, vpr:Vpar_0659, dfd:Desfe_0627, vdn:NCTC11831_00023